Pathway: Glycine, serine and threonine metabolism - Leptotrichia buccalis
KEGG pathway lba00260
Organism: Leptotrichia buccalis (Prokaryotes > Bacteria > Fusobacteriota > Leptotrichia)
Genes are placed on KEGG's reference pathway by orthology. The organism may not use every step.
Class: Metabolism > Amino acid metabolism

Threonine biosynthesis, aspartate => homoserine => threonine (module M00018, complete in this genome):
(1) L-Aspartate => 4-Phospho-L-aspartate. ATP + L-Aspartate <=> ADP + 4-Phospho-L-aspartate (R00480, EC 2.7.2.4). Catalysed by aspartate kinase: Lebu_1360, Lebu_0846.
(2) 4-Phospho-L-aspartate => L-Aspartate 4-semialdehyde. L-Aspartate 4-semialdehyde + Orthophosphate + NADP+ <=> 4-Phospho-L-aspartate + NADPH + H+ (R02291, EC 1.2.1.11). Catalysed by aspartate-semialdehyde dehydrogenase: Lebu_0703.
(3) L-Aspartate 4-semialdehyde <=> L-Homoserine. L-Homoserine + NAD+ <=> L-Aspartate 4-semialdehyde + NADH + H+ (R01773, EC 1.1.1.3). Catalysed by homoserine dehydrogenase: Lebu_0845. Alternatively: L-Homoserine + NADP+ <=> L-Aspartate 4-semialdehyde + NADPH + H+ (R01775, EC 1.1.1.3). Catalysed by homoserine dehydrogenase: Lebu_0845.
(4) L-Homoserine => O-Phospho-L-homoserine. ATP + L-Homoserine <=> ADP + O-Phospho-L-homoserine (R01771, EC 2.7.1.39). Catalysed by homoserine kinase: Lebu_1045.
(5) O-Phospho-L-homoserine => L-Threonine. O-Phospho-L-homoserine + H2O <=> L-Threonine + Orthophosphate (R01466, EC 4.2.3.1). Catalysed by threonine synthase: Lebu_0876.

Further reactions:
  Glycine <=> L-Serine. 5,10-Methylenetetrahydrofolate + Glycine + H2O <=> Tetrahydrofolate + L-Serine (R00945, EC 2.1.2.1). Catalysed by glycine hydroxymethyltransferase: Lebu_1375.
  L-Serine => Pyruvate. L-Serine <=> Pyruvate + Ammonia (R00220, EC 4.3.1.19). Catalysed by threonine dehydratase: Lebu_1758.
  3-Phospho-D-glycerate <=> 3-Phosphonooxypyruvate. 3-Phospho-D-glycerate + NAD+ <=> 3-Phosphonooxypyruvate + NADH + H+ (R01513, EC 1.1.1.95). Catalysed by D-3-phosphoglycerate dehydrogenase / 2-oxoglutarate reductase: Lebu_1043.
  Dihydrolipoylprotein => Lipoylprotein. Dihydrolipoylprotein + NAD+ <=> Lipoylprotein + NADH + H+ (R03815, EC 1.8.1.4). Catalysed by dihydrolipoyl dehydrogenase: Lebu_0545.
  L-Threonine <=> Glycine. L-Threonine <=> Glycine + Acetaldehyde (R00751, EC 4.1.2.48). Catalysed by threonine aldolase: Lebu_2061.
  Glycine <=> L-Allothreonine. L-Allothreonine <=> Glycine + Acetaldehyde (R06171, EC 4.1.2.48). Catalysed by threonine aldolase: Lebu_2061.
  L-Allothreonine => L-2-Amino-3-oxobutanoic acid. L-Allothreonine + NADP+ <=> L-2-Amino-3-oxobutanoic acid + NADPH + H+ (R10851, EC 1.1.1.381). Catalysed by 3-hydroxy acid dehydrogenase / malonic semialdehyde reductase: Lebu_1128.
  L-Threonine => 2-Oxobutanoate. L-Threonine <=> 2-Oxobutanoate + Ammonia (R00996, EC 4.3.1.19). Catalysed by threonine dehydratase: Lebu_1758.
  L-Serine <=> D-Serine (R00589, EC 5.1.1.10). Catalysed by amino-acid racemase: Lebu_1754.
  L-Serine => L-Tryptophan. L-Serine + Indoleglycerol phosphate <=> L-Tryptophan + D-Glyceraldehyde 3-phosphate + H2O (R02722, EC 4.2.1.20). Catalysed by tryptophan synthase alpha chain: Lebu_0822; tryptophan synthase beta chain: Lebu_0823.
  2-Phospho-D-glycerate <=> 3-Phospho-D-glycerate (R01518, EC 5.4.2.11, 5.4.2.12). Catalysed by 2,3-bisphosphoglycerate-dependent phosphoglycerate mutase: Lebu_2043; 2,3-bisphosphoglycerate-independent phosphoglycerate mutase: Lebu_1809.

Modules complete in this genome:
  Threonine biosynthesis, aspartate => homoserine => threonine (M00018)
